EMBL GEMs Lysobacter antibioticus ATCC 29479: Glyoxylate and dicarboxylate metabolism
Organism: Lysobacter antibioticus ATCC 29479
5 reactions and 3 genes.
The model file names no subsystems; reactions are grouped by the subsystem or pathway that their identifiers have in BiGG, VMH, KEGG or MetaCyc, so a group may be only a fragment of its pathway.

1. Formate Dehydrogenase (ferrocytochrome c6) (periplasm) (FDH6pp)
   Formate [cytosol] + 2 Ferricytochrome c6 [periplasm] => CO2 [cytosol] + H+ [cytosol] + 2 Ferrocytochrome c6 [periplasm]
   Genes: WP_057973192.1

2. Glycolate oxidase (GLYCTO1), EC 1.1.3.15
   Glycolate + O2 => Glyoxylate + Hydrogen peroxide  (cytosol)

3. Glyoxylate oxidase (GLXO1)
   Glyoxylate + H2O + Nicotinamide adenine dinucleotide => 2 H+ + Nicotinamide adenine dinucleotide - reduced + Oxalate  (cytosol)
   Genes: WP_057970564.1

4. Serine-glyoxilate aminotransferase (SPT_syn), EC 2.6.1.45
   Glyoxylate + L-Serine <=> Glycine + Hydroxypyruvate  (cytosol)

5. Glycine oxidase (GLYO1), EC 1.4.3.19, 1.4.3.3
   Glycine + H2O + O2 => Glyoxylate + Hydrogen peroxide + Ammonium  (cytosol)
   Genes: WP_057971838.1

Genes: WP_057973192.1, WP_057970564.1, WP_057971838.1